Organism: Mus musculus (translated from human by orthology)

Regulation collected from pathway and interaction resources:
1. Myog (Myogenin) inhibits [this gene product] [SIGNOR; PMID 19631210]
2. Signalling regulators without a cited paper, each activates [this gene product]: Foxo3, Mstn [Wang]
3. Signalling regulators without a cited paper, each inhibits [this gene product]: Pou2f1 [Wang]
4. Foxo3 (Forkhead box protein O3) induces transcription of [this gene product] [ARACNe-GTEx, DoRothEA-A, ExTRI, GEREDB, HTRI, HTRIdb, KEGG, SIGNOR, DoRothEA confidence A; PMID 15109499, 15781459, 17053067, 18226221, 18644837, 21798082]
5. Foxo1 (Forkhead box protein O1) induces transcription of [this gene product] [GEREDB, SIGNOR; PMID 15109499, 15125842, 17540700, 20079455, 21798082]
6. Ezh2 (Histone-lysine N-methyltransferase EZH2) represses transcription of [this gene product] [ExTRI, NTNU.Curated, TRRUST; PMID 21546904, 24213577]
7. Foxo4 (Forkhead box protein O4) induces transcription of [this gene product] [SIGNOR, TFactS; PMID 18701653, 21798082]
8. Ar (Androgen receptor) regulates transcription of [this gene product] [HTRIdb; PMID 20610535]
9. E2f4 (Transcription factor E2F4) regulates transcription of [this gene product] [HTRIdb; PMID 17531812]
10. Foxo6 (Forkhead box protein O6) induces transcription of [this gene product] [KEGG, SIGNOR; PMID 21798082]
11. Foxp3 (Forkhead box protein P3) regulates transcription of [this gene product] [HTRIdb; PMID 20554955]
12. Smad4 (SMAD family member 4) induces transcription of [this gene product] [TRRUST, DoRothEA confidence D; PMID 20065949]
13. Tp63 (Tumor protein 63) induces transcription of [this gene product] [HTRI, HTRIdb, DoRothEA confidence D; PMID 17521434]
14. Tp73 (Tumor protein p73) regulates transcription of [this gene product] [HTRIdb; PMID 21245298]
15. Binding partners, no direction known: Eif3f [BioGRID, DOMINO, HINT, IntAct, Lit-BM-17, SPIKE; PMID 19073596, 18354498]; Skp1 [BioGRID, HINT, HPRD, Lit-BM-17, SPIKE; PMID 11717410, 23414517, 16189514]

Target: Fbxo32
Identifier: Q9CPU7
Protein name: F-box only protein 32